# Inositol phosphate metabolism - Aeromonas encheleia
KEGG pathway ael00562
Organism: Aeromonas encheleia (Prokaryotes > Bacteria > other Gammaproteobacteria > Aeromonas)
Genes are placed on KEGG's reference pathway by orthology. The organism may not use every step.
Class: Metabolism > Carbohydrate metabolism

## Reactions
- 1D-myo-Inositol 3-phosphate => myo-Inositol. 1D-myo-Inositol 3-phosphate + H2O <=> myo-Inositol + Orthophosphate (R01187, EC 3.1.3.25). Catalysed by myo-inositol-1(or 4)-monophosphatase: suhB (NCTC12917_02453).
- Inositol 1-phosphate => myo-Inositol. Inositol 1-phosphate + H2O <=> myo-Inositol + Orthophosphate (R01185, EC 3.1.3.25). Catalysed by myo-inositol-1(or 4)-monophosphatase: suhB.
- 3-Oxopropanoate => Acetyl-CoA. 3-Oxopropanoate + CoA + NAD+ <=> Acetyl-CoA + CO2 + NADH + H+ (R00705, EC 1.2.1.18, 1.2.1.27). Catalysed by malonate-semialdehyde dehydrogenase (acetylating) / methylmalonate-semialdehyde dehydrogenase: mmsA-2 (NCTC12917_01923), mmsA-1 (NCTC12917_04087).
- 3-Oxopropanoate => Acetyl-CoA. 3-Oxopropanoate + CoA + NADP+ <=> Acetyl-CoA + CO2 + NADPH + H+ (R00706, EC 1.2.1.18). Catalysed by malonate-semialdehyde dehydrogenase (acetylating) / methylmalonate-semialdehyde dehydrogenase: mmsA-2, mmsA-1.
- Glycerone phosphate => D-Glyceraldehyde 3-phosphate. D-Glyceraldehyde 3-phosphate <=> Glycerone phosphate (R01015, EC 5.3.1.1). Catalysed by triosephosphate isomerase (TIM): tpiA-2 (NCTC12917_01023), tpiA (NCTC12917_02230).
- myo-Inositol 4-phosphate => myo-Inositol. myo-Inositol 4-phosphate + H2O <=> myo-Inositol + Orthophosphate (R01186, EC 3.1.3.25). Catalysed by myo-inositol-1(or 4)-monophosphatase: suhB.
